Glycine and Serine Metabolism in Glaciecola nitratireducens FR1064
Subsystem of EMBL GEMs Glaciecola nitratireducens FR1064, a genome-scale metabolic model of Glaciecola nitratireducens FR1064. It holds 9 reactions and 12 genes.
The model file names no subsystems; reactions are grouped by the subsystem or pathway that their identifiers have in BiGG, VMH, KEGG or MetaCyc, so a group may be only a fragment of its pathway.

- NADP+ + D-Serine <=> 2-Aminomalonate semialdehyde + H+ + NADPH in the cytosol. D-serine dehydrogenase, encoded by WP_014110455.1.
- NADP+ + L-Serine <=> 2-Aminomalonate semialdehyde + H+ + NADPH in the cytosol. L-serine dehydrogenase (EC 1.1.1.276), encoded by WP_014108333.1 or WP_014110455.1.
- 3-Phospho-D-glycerate + NAD+ => 3-Phosphohydroxypyruvate + H+ + NADH in the cytosol. Phosphoglycerate dehydrogenase (EC 1.1.1.95), encoded by WP_014109345.1 or WP_014109634.1.
- 3-Phosphohydroxypyruvate + L-Glutamate => 2-Oxoglutarate + O-Phospho-L-serine in the cytosol. Phosphoserine transaminase (EC 2.6.1.52), encoded by WP_014108764.1.
- H2O + O-Phospho-L-serine => Phosphate + L-Serine in the cytosol. Phosphoserine phosphatase (L-serine) (EC 3.1.3.3), encoded by WP_014108098.1 or WP_014110445.1.
- L-Serine + 5,6,7,8-Tetrahydrofolate <=> Glycine + H2O + 5,10-Methylenetetrahydrofolate in the cytosol. Glycine hydroxymethyltransferase, reversible (EC 2.1.2.1), encoded by WP_014108108.1.
- Acetyl-CoA + Glycine <=> L-2-Amino-3-oxobutanoate + CoA in the cytosol. Glycine C-acetyltransferase (EC 2.3.1.37), encoded by WP_014107097.1.
- L-Serine => Ammonium + Pyruvate in the cytosol. L-serine deaminase (EC 4.3.1.19), encoded by WP_014108938.1 or WP_041247003.1.
- NAD+ + L-Threonine => L-2-Amino-3-oxobutanoate + H+ + NADH in the cytosol. L-threonine dehydrogenase (EC 1.1.1.103), encoded by WP_041246516.1.